Pyridoxal phosphate biosynthesis in Egicoccus halophilus EGI 80432

Genome GCF_004300825.1 (Actinomycetota); 4 of 8 orthologous groups present.

- PdxB, 4-phosphoerythronate dehydrogenase (COG1052; EC 1.1.1.290): ELR47_RS03720 (WP_130648664.1, 345 aa), ELR47_RS09335 (WP_130649654.1, 335 aa)
  4-phospho-D-erythronate + NAD(+) = (R)-3-hydroxy-2-oxo-4-phosphooxybutanoate + NADH + H(+)
- dxs, Deoxyxylulose-5-phosphate synthase (COG1154; EC 2.2.1.7): ELR47_RS15100 (WP_205745297.1, 637 aa)
  D-glyceraldehyde 3-phosphate + pyruvate + H(+) = 1-deoxy-D-xylulose 5-phosphate + CO2
- SNZ1, Pyridoxal 5'-phosphate synthase subunit PdxS (COG0214; EC 4.3.3.6): ELR47_RS11045 (WP_130649944.1, 301 aa)
  aldehydo-D-ribose 5-phosphate + D-glyceraldehyde 3-phosphate + L-glutamine = pyridoxal 5'-phosphate + L-glutamate + phosphate + 3 H2O + H(+)
- SNZ2, Pyridoxal 5'-phosphate synthase subunit PdxT (glutamine amidotransferase) (COG0311; EC 4.3.3.6): ELR47_RS11040 (WP_229730608.1, 209 aa)
  aldehydo-D-ribose 5-phosphate + D-glyceraldehyde 3-phosphate + L-glutamine = pyridoxal 5'-phosphate + L-glutamate + phosphate + 3 H2O + H(+)
Not found in this genome: pdxA (COG1995), pdxJ (COG0854), pdxK (COG2240), pdxH (COG0259)
